Lipoprotein biosynthesis (signal peptide cleavage) in Vagococcus fluvialis

Class: Protein modification. Proteins placed by automatic annotation (unreviewed entries).

Other members. Genes: lspA (CBF32_12795, A0A369ALM9)
